Cell cycle organisation > cell cycle control > regulation > MuvB/DREAM regulatory complexes > component LIN52-like
Anthoceros agrestis, MapMan bin assignment (PLAZA 5.0)

Identifier: 13.1.2.1.2
Parent bin: Cell cycle organisation > cell cycle control > regulation > MuvB/DREAM regulatory complexes

Genes assigned to this bin (1):
- AagrBONN_evm.TU.Sc2ySwM_117.297
